EMBL GEMs Desulforegula conservatrix Mb1Pa: Threonine and Lysine Metabolism
Organism: Desulforegula conservatrix Mb1Pa
11 reactions and 9 genes.
The model file names no subsystems; reactions are grouped by the subsystem or pathway that their identifiers have in BiGG, VMH, KEGG or MetaCyc, so a group may be only a fragment of its pathway.

1. Aspartate kinase (ASPK), EC 2.7.2.4
   L-Aspartate + ATP <-> 4-Phospho-L-aspartate + ADP  (cytosol)
   Genes: WP_027358731.1

2. Aspartate-semialdehyde dehydrogenase (ASAD), EC 1.2.1.11
   L-Aspartate 4-semialdehyde + NADP+ + Phosphate <-> 4-Phospho-L-aspartate + H+ + NADPH  (cytosol)
   Genes: WP_027359507.1

3. L-allo-threonine dehydrogenase (ATHRDHr), EC 1.1.1.381
   L-Allo-threonine + NADP+ <-> L-2-Amino-3-oxobutanoate + H+ + NADPH  (cytosol)

4. Homoserine dehydrogenase (NADPH) (HSDy), EC 1.1.1.3
   L-Homoserine + NADP+ <-> L-Aspartate 4-semialdehyde + H+ + NADPH  (cytosol)
   Genes: WP_027359383.1

5. Dihydrodipicolinate synthase (DHDPS)
   L-Aspartate 4-semialdehyde + Pyruvate -> 2,3-Dihydrodipicolinate + H+ + 2 H2O  (cytosol)
   Genes: WP_027357908.1

6. Dihydrodipicolinate reductase (NADPH) (DHDPRy), EC 1.3.1.26
   2,3-Dihydrodipicolinate + H+ + NADPH -> NADP+ + 2,3,4,5-Tetrahydrodipicolinate  (cytosol)
   Genes: WP_027360868.1

7. Tetrahydrodipicolinate succinylase (THDPS), EC 2.3.1.117
   H2O + Succinyl-CoA + 2,3,4,5-Tetrahydrodipicolinate -> CoA + N-Succinyl-2-L-amino-6-oxoheptanedioate  (cytosol)
   Genes: WP_027359252.1

8. Succinyl-diaminopimelate desuccinylase (SDPDS), EC 3.5.1.18
   H2O + N-Succinyl-LL-2,6-diaminoheptanedioate -> LL-2,6-Diaminoheptanedioate + Succinate  (cytosol)

9. Diaminopimelate epimerase (DAPE), EC 5.1.1.7
   LL-2,6-Diaminoheptanedioate <-> Meso-2,6-Diaminoheptanedioate  (cytosol)
   Genes: WP_027357802.1

10. Diaminopimelate decarboxylase (DAPDC), EC 4.1.1.20
   Meso-2,6-Diaminoheptanedioate + H+ -> CO2 + L-Lysine  (cytosol)
   Genes: WP_027358007.1

11. Threonine synthase (THRS), EC 4.2.3.1
   H2O + O-Phospho-L-homoserine -> Phosphate + L-Threonine  (cytosol)
   Genes: WP_035276934.1